Organism: Ramlibacter humi. Proteins placed by automatic annotation (unreviewed entries).

Member: glucose-1-phosphate adenylyltransferase (EC 2.7.7.27). Genes: glgC (EZ216_00250, A0A4Z0CBV1), glgC (EZ216_04440, A0A4Z0CD85)
  alpha-D-glucose 1-phosphate + ATP + H(+) = ADP-alpha-D-glucose + diphosphate [RHEA:12120]
Member: starch synthase (EC 2.4.1.21). Genes: glgA (EZ216_04460, A0A4Z0CBM6)
  [(1->4)-alpha-D-glucosyl](n) + ADP-alpha-D-glucose = [(1->4)-alpha-D-glucosyl](n+1) + ADP + H(+) [RHEA:18189]
Other members. Genes: glgB (EZ216_04435, A0A4Z0CDT4)

Pathway: glycogen biosynthesis (glycan biosynthesis) in Ramlibacter humi.
